L-leucine biosynthesis in Empedobacter tilapiae

Class: Amino-acid biosynthesis. Proteins placed by automatic annotation (unreviewed entries).

Sub-pathway: L-leucine from 3-methyl-2-oxobutanoate
Step 2 of 4: 3-isopropylmalate dehydratase (EC 4.2.1.33). Genes: leuD (E4J94_01095, A0A4Z1BVM9), leuC (E4J94_01100, A0A4Z1CCJ4)
  (2R,3S)-3-isopropylmalate = (2S)-2-isopropylmalate [RHEA:32287]
Step 3 of 4: 3-isopropylmalate dehydrogenase (EC 1.1.1.85). Genes: leuB (E4J94_01090, A0A4Z1BYJ1)
  (2R,3S)-3-isopropylmalate + NAD(+) = 4-methyl-2-oxopentanoate + CO2 + NADH [RHEA:32271]
Step 4 of 4: branched-chain-amino-acid transaminase (EC 2.6.1.42). Genes: E4J94_16250 (A0A4Z1ATE4)
  L-valine + 2-oxoglutarate = 3-methyl-2-oxobutanoate + L-glutamate [RHEA:24813]
  L-leucine + 2-oxoglutarate = 4-methyl-2-oxopentanoate + L-glutamate [RHEA:18321]
  L-isoleucine + 2-oxoglutarate = (S)-3-methyl-2-oxopentanoate + L-glutamate [RHEA:24801]
